Adenosylcobalamin biosynthesis in Pontibacter ramchanderi

Class: Cofactor biosynthesis. Proteins placed by automatic annotation (unreviewed entries).

Sub-pathway: adenosylcobalamin from cob(II)yrinate a,c-diamide
Step 2 of 7: corrinoid adenosyltransferase (EC 2.5.1.17). Genes: BD749_1613 (A0A2N3UAX4)
  2 cob(II)alamin + reduced [electron-transfer flavoprotein] + 2 ATP = 2 adenosylcob(III)alamin + 2 triphosphate + oxidized [electron-transfer flavoprotein] + 3 H(+) [RHEA:28671]
  2 cob(II)yrinate a,c diamide + reduced [electron-transfer flavoprotein] + 2 ATP = 2 adenosylcob(III)yrinate a,c-diamide + 2 triphosphate + oxidized [electron-transfer flavoprotein] + 3 H(+) [RHEA:11528]
